Organism: Yersinia pseudotuberculosis IP 32953. Proteins placed by automatic annotation (unreviewed entries).

Sub-pathway: phosphatidate from CDP-diacylglycerol
Step 1 of 1: CDP-diacylglycerol diphosphatase (EC 3.6.1.26). Genes: cdh (YPTB3826, Q664E3)
  a CDP-1,2-diacyl-sn-glycerol + H2O = a 1,2-diacyl-sn-glycero-3-phosphate + CMP + 2 H(+) [RHEA:15221]

Pathway: CDP-diacylglycerol degradation (phospholipid metabolism) in Yersinia pseudotuberculosis IP 32953.
